One subsystem of Gut microbiome atlas model msp_1401c, a genome-scale metabolic model of unclassified Olsenella (metagenomic species pangenome msp_1401c): 3 reactions.
The model file names no subsystems; reactions are grouped by the subsystem or pathway that their identifiers have in BiGG, VMH, KEGG or MetaCyc, so a group may be only a fragment of its pathway.

reaction | equation | compartment | EC | gene rule | PMID
Acetyl-CoA:orthophosphate acetyltransferase | Phosphate + Acetyl-CoA + H+ <-> CoA + Acetylphosphate | cytosol | 2.3.1.8 | - | -
ATP:acetate phosphotransferase | ADP + Acetylphosphate -> ATP + Acetate + H+ | cytosol | 2.7.2.1, 2.7.2.15 | - | -
rxn01758 | H2O + NAD + 3-Sulfinoalanine -> NADH + H+ + L-Cysteate | cytosol | - | - | -

Subsystem: Taurine and hypotaurine metabolism